Phospholipid metabolism in Sphingomonas yantingensis

Class: Lipid metabolism. Proteins placed by automatic annotation (unreviewed entries).

Member: acyl phosphate:glycerol-3-phosphate acyltransferase (EC 2.3.1.275). Genes: plsY (FHR19_000181, A0A7W9EHR5)
  an acyl phosphate + sn-glycerol 3-phosphate = a 1-acyl-sn-glycero-3-phosphate + phosphate [RHEA:34075]
Member: phosphate acyltransferase (EC 2.3.1.274). Genes: plsX (FHR19_000099, A0A7W9ALR0)
  a fatty acyl-[ACP] + phosphate = an acyl phosphate + holo-[ACP] [RHEA:42292]
